Histidine metabolism in Methylocapsa aurea KYG T
Subsystem of EMBL GEMs Methylocapsa aurea KYG T, a genome-scale metabolic model of Methylocapsa aurea KYG T. It holds 11 reactions and 13 genes.
The model file names no subsystems; reactions are grouped by the subsystem or pathway that their identifiers have in BiGG, VMH, KEGG or MetaCyc, so a group may be only a fragment of its pathway.

1. N-Formyl-L-glutamate amidohydrolase, EC 3.5.1.68
   H2O + N-Formyl-L-glutamate => Formate + L-Glutamate + 2 H+  (cytosol)
   Genes: WP_036258360.1

2. Histidinol-phosphate transaminase, EC 2.6.1.9
   L-Glutamate + 3-(Imidazol-4-yl)-2-oxopropyl phosphate => 2-Oxoglutarate + L-Histidinol phosphate  (cytosol)
   Genes: WP_036260937.1

3. Histidinol-phosphatase, EC 3.1.3.15
   H2O + L-Histidinol phosphate => L-Histidinol + Phosphate  (cytosol)
   Genes: WP_036260734.1 or WP_036261099.1

4. Histidinol dehydrogenase, EC 1.1.1.23
   H2O + L-Histidinol + 2 NAD+ => 3 H+ + L-Histidine + 2 NADH  (cytosol)
   Genes: WP_036259872.1

5. Phosphoribosylpyrophosphate synthetase, EC 2.7.6.1
   ATP + Alpha-D-Ribose 5-phosphate <=> AMP + H+ + 5-Phospho-alpha-D-ribose 1-diphosphate  (cytosol)
   Genes: WP_084572799.1

6. ATP phosphoribosyltransferase, EC 2.4.2.17
   ATP + 5-Phospho-alpha-D-ribose 1-diphosphate => Diphosphate + 1-(5-Phosphoribosyl)-ATP  (cytosol)
   Genes: WP_036259469.1

7. Phosphoribosyl-ATP pyrophosphatase, EC 3.6.1.31
   H2O + 1-(5-Phosphoribosyl)-ATP => H+ + Diphosphate + 1-(5-Phosphoribosyl)-AMP  (cytosol)
   Genes: WP_036260740.1

8. Phosphoribosyl-AMP cyclohydrolase, EC 3.5.4.19
   H2O + 1-(5-Phosphoribosyl)-AMP => 1-(5-Phosphoribosyl)-5-[(5-phosphoribosylamino)methylideneamino]imidazole-4-carboxamide  (cytosol)
   Genes: WP_036260740.1 or WP_084572785.1

9. 1-(5-phosphoribosyl)-5-[(5-phosphoribosylamino)methylideneamino)imidazole-4-carboxamide isomerase, EC 5.3.1.16
   1-(5-Phosphoribosyl)-5-[(5-phosphoribosylamino)methylideneamino]imidazole-4-carboxamide <=> 5-[(5-phospho-1-deoxyribulos-1-ylamino)methylideneamino]-1-(5-phosphoribosyl)imidazole-4-carboxamide  (cytosol)
   Genes: WP_036260739.1 or WP_036264313.1

10. Imidazole-glycerol-3-phosphate synthase, EC 4.1.3.-
   L-Glutamine + 5-[(5-phospho-1-deoxyribulos-1-ylamino)methylideneamino]-1-(5-phosphoribosyl)imidazole-4-carboxamide => 5-Amino-1-(5-Phospho-D-ribosyl)imidazole-4-carboxamide + D-erythro-1-(Imidazol-4-yl)glycerol 3-phosphate + L-Glutamate + H+  (cytosol)
   Genes: WP_036260738.1 and WP_051953116.1

11. Imidazoleglycerol-phosphate dehydratase, EC 4.2.1.19
   D-erythro-1-(Imidazol-4-yl)glycerol 3-phosphate => H2O + 3-(Imidazol-4-yl)-2-oxopropyl phosphate  (cytosol)
   Genes: WP_036260734.1